One subsystem of Path2Models BMID000000140964, a genome-scale metabolic model of Vitis vinifera: 9 reactions and 17 genes.
The model assigns no subsystems; reactions are grouped by the KEGG pathway of their KEGG reaction, so a group may be only a fragment of its pathway. Arrows are two-way because the pipeline did not curate directions.

- H(+) + UDP + O-beta-D-glucosyl-cis-zeatin ⇌ cis-zeatin + UDP-D-glucose(2-) in the intracellular. UDP-glucose:cis-zeatin O-beta-D-glucosyltransferase (EC 2.4.1.215), encoded by LOC100248679 or LOC100262460.
- H2O + an oxidized flavoprotein + trans-zeatin riboside monophosphate ⇌ N(6)-(dimethylallyl)adenosine 5'-phosphate(2-) + a reduced flavoprotein + dioxygen in the intracellular. R08055, encoded by LOC100258332.
- Dimethylallyl diphosphate + AMP ⇌ diphosphate(3-) + N(6)-(dimethylallyl)adenosine 5'-phosphate(2-) in the intracellular. 2-Isopentenyl-diphosphate:AMP delta2-isopentenyltransferase (EC 2.5.1.27), encoded by LOC100245931 or LOC100247527 or LOC100249482 or LOC100261184.
- Dimethylallyl diphosphate + ADP ⇌ diphosphate(3-) + N6-(Δ2-isopentenyl)-adenosine 5'-diphosphate in the intracellular. 2-Isopentenyl-diphosphate:ADP delta2-isopentenyltransferase (EC 2.5.1.-), encoded by LOC100245931 or LOC100247527 or LOC100249482 or LOC100261184.
- H2O + an oxidized flavoprotein + trans-zeatin riboside diphosphate ⇌ a reduced flavoprotein + N6-(Δ2-isopentenyl)-adenosine 5'-diphosphate + dioxygen in the intracellular. R08054, encoded by LOC100258332.
- H2O + an oxidized flavoprotein + trans-Zeatin riboside triphosphate ⇌ a reduced flavoprotein + Isopentenyl-ATP + dioxygen in the intracellular. R08053, encoded by LOC100258332.
- H(+) + Dimethylallyl diphosphate + ATP ⇌ diphosphate(3-) + Isopentenyl-ATP in the intracellular. 2-Isopentenyl-diphosphate:ATP delta2-isopentenyltransferase (EC 2.5.1.-, 2.5.1.27), encoded by LOC100245931 or LOC100247527 or LOC100249482 or LOC100261184.
- Dimethylallyl diphosphate + polynucleotide ⇌ diphosphate(3-) + tRNA containing 6-isopentenyladenosine in the intracellular. delta2-isopentenyl-diphosphate:tRNA isopentenyltransferase (EC 2.5.1.75, 2.5.1.8), encoded by LOC100245121 or LOC100251208.
- 3-methylbut-2-enal + adenine + AH2 ⇌ N(6)-dimethylallyladenine + H2O + an oxidized electron acceptor in the intracellular. N6-dimethylallyladenine:(acceptor) oxidoreductase (EC 1.5.99.12), encoded by LOC100242449 or LOC100245801 or LOC100853726 or LOC100256802 or LOC100260570 or LOC100263730 or LOC100265401 or LOC100267760.

Subsystem: Zeatin biosynthesis